Peptidoglycan recycling in Tatumella morbirosei

Class: Cell wall biogenesis. Proteins placed by automatic annotation (unreviewed entries).

Member: anhydro-N-acetylmuramic acid kinase (EC 2.7.1.170). Genes: anmK (HA49_11710, A0A095VDV6)
  1,6-anhydro-N-acetyl-beta-muramate + ATP + H2O = N-acetyl-D-muramate 6-phosphate + ADP + H(+) [RHEA:24952]
Member: N-acetylmuramic acid 6-phosphate etherase (EC 4.2.1.126). Genes: murQ (HA49_20765, A0A095T097)
  N-acetyl-D-muramate 6-phosphate + H2O = N-acetyl-D-glucosamine 6-phosphate + (R)-lactate [RHEA:26410]
Member: UDP-N-acetylmuramate L-alanyl-gamma-D-glutamyl-meso-2,6-diaminoheptanedioate ligase (EC 6.3.2.45). Genes: mpl (HA49_19995, A0A095T290)
  UDP-N-acetyl-alpha-D-muramate + L-alanyl-gamma-D-glutamyl-meso-2,6-diaminopimelate + ATP = UDP-N-acetyl-alpha-D-muramoyl-L-alanyl-gamma-D-glutamyl-meso-2,6-diaminopimelate + ADP + phosphate + H(+) [RHEA:29563]
Other members. Genes: nagZ (HA49_10620, A0A095TAZ8)
